RNA processing > pre-mRNA splicing > spliceosome-associated non-snRNP MOS4-associated complex (MAC) > core components
Aegilops tauschii, MapMan bin assignment (PLAZA 5.0)

Identifier: 16.2.5.1
Parent bin: RNA processing > pre-mRNA splicing > spliceosome-associated non-snRNP MOS4-associated complex (MAC)
Child terms with annotated genes: RNA processing > pre-mRNA splicing > spliceosome-associated non-snRNP MOS4-associated complex (MAC) > core components > component MOS4 (1); RNA processing > pre-mRNA splicing > spliceosome-associated non-snRNP MOS4-associated complex (MAC) > core components > component CDC5/MAC1 (2); RNA processing > pre-mRNA splicing > spliceosome-associated non-snRNP MOS4-associated complex (MAC) > core components > component PRL1/MAC2 (1); RNA processing > pre-mRNA splicing > spliceosome-associated non-snRNP MOS4-associated complex (MAC) > core components > component MAC3 (2)

RNA processing > pre-mRNA splicing > spliceosome-associated non-snRNP MOS4-associated complex (MAC) > core components > component MOS4 (1):
AET3Gv20412500

RNA processing > pre-mRNA splicing > spliceosome-associated non-snRNP MOS4-associated complex (MAC) > core components > component CDC5/MAC1 (2):
AET5Gv21045000, AET5Gv20712800

RNA processing > pre-mRNA splicing > spliceosome-associated non-snRNP MOS4-associated complex (MAC) > core components > component PRL1/MAC2 (1):
- AET3Gv20399800

RNA processing > pre-mRNA splicing > spliceosome-associated non-snRNP MOS4-associated complex (MAC) > core components > component MAC3 (2):
AET1Gv20377400 AET4Gv20799000
